AMP biosynthesis via salvage pathway in Acinetobacter lanii

Class: Purine metabolism. Proteins placed by automatic annotation (unreviewed entries).

Sub-pathway: AMP from ADP
Step 1 of 1: adenylate kinase (EC 2.7.4.3). Genes: adk (G8D99_10965, A0A6G8S5U5)
  AMP + ATP = 2 ADP [RHEA:12973]
